MapMan bin: Protein modification > lipidation > glycophosphatidylinositol (GPI) anchor addition > GPI pre-assembly > phosphoethanolamine transferase-II (PIG-F)
Species: Brassica rapa
Database: MapMan bin assignment (PLAZA 5.0)
Identifier: 18.3.4.1.7
Parent bin: Protein modification > lipidation > glycophosphatidylinositol (GPI) anchor addition > GPI pre-assembly

Genes assigned to this bin (3):
- BraA06t24376Z
- BraA08t35064Z
- BraA09t41477Z
